MapMan bin: Photosynthesis > calvin cycle > glyceraldehyde 3-phosphate dehydrogenase (GAPDH) activity > glyceraldehyde 3-phosphate dehydrogenase (GAPDH)
Species: Solanum lycopersicum
Database: MapMan bin assignment (MapMan store resource 539)
Identifier: 1.2.3.1
Parent bin: Photosynthesis > calvin cycle > glyceraldehyde 3-phosphate dehydrogenase (GAPDH) activity

Genes assigned to this bin (4):
LOC101253541 LOC101266713 LOC101264004 Solyc12g094640
